A KEGG organism pathway
Organism: Flavobacterium sp. GSB-24 (Prokaryotes > Bacteria > Bacteroidota > Flavobacterium)
Genes are placed on KEGG's reference pathway by orthology. The organism may not use every step.
Only part of this genome's gene assignments is listed here.

[Reactions]
Hexadecanoic acid <=> Palmitoyl-CoA. ATP + Hexadecanoic acid + CoA <=> AMP + Palmitoyl-CoA + Diphosphate (R01280, EC 6.2.1.3). Catalysed by long-chain-fatty-acid---CoA ligase: fadD (FLGSB24_40900).
Glutaryl-CoA => Crotonoyl-CoA. Glutaryl-CoA + FAD <=> FADH2 + Crotonoyl-CoA + CO2 (R02487, EC 1.3.8.6). Catalysed by glutaryl-CoA dehydrogenase: gcdH (FLGSB24_11420).
Aldehyde <=> Fatty acid. Aldehyde + NAD+ + H2O <=> Fatty acid + NADH + H+ (R00631, EC 1.2.1.3). Catalysed by aldehyde dehydrogenase (NAD+): aldH (FLGSB24_40770).

This pathway is Fatty acid degradation - Flavobacterium sp. GSB-24.
KEGG pathway flf00071
Class: Metabolism > Lipid metabolism

[Modules complete in this genome]
beta-Oxidation, acyl-CoA synthesis (M00086)
